NADH dehydrogenase in Salinirubellus salinus ZS-35-S2

Genome GCF_025231485.1 (Euryarchaeota); 11 of 15 orthologous groups present.

- NuoB, NADH:ubiquinone oxidoreductase 20 kD subunit (chain B) or related Fe-S oxidoreductase (COG0377; EC 7.1.1.2): N0B31_RS02955 (WP_260594302.1, 224 aa)
  a ubiquinone + NADH + 5 H(+)(in) = a ubiquinol + NAD(+) + 4 H(+)(out)
- NuoD, NADH:ubiquinone oxidoreductase 49 kD subunit (chain D) (COG0649; EC 7.1.1.2): N0B31_RS02960 (WP_260594303.1, 561 aa), N0B31_RS09475 (WP_260643975.1, 539 aa)
  a ubiquinone + NADH + 5 H(+)(in) = a ubiquinol + NAD(+) + 4 H(+)(out)
- NuoK, NADH:ubiquinone oxidoreductase subunit 11 or 4L (chain K) (COG0713; EC 7.1.1.2): N0B31_RS03000 (WP_260594311.1, 101 aa)
  a ubiquinone + NADH + 5 H(+)(in) = a ubiquinol + NAD(+) + 4 H(+)(out)
- NuoA, NADH:ubiquinone oxidoreductase subunit 3 (chain A) (COG0838; EC 7.1.1.2): N0B31_RS02950 (WP_260594301.1, 135 aa)
  a ubiquinone + NADH + 5 H(+)(in) = a ubiquinol + NAD(+) + 4 H(+)(out)
- NuoJ, NADH:ubiquinone oxidoreductase subunit 6 (chain J) (COG0839; EC 7.1.1.2): N0B31_RS02990 (WP_260594309.1, 90 aa)
  a ubiquinone + NADH + 5 H(+)(in) = a ubiquinol + NAD(+) + 4 H(+)(out)
- NuoC, NADH:ubiquinone oxidoreductase 27 kD subunit (chain C) (COG0852; EC 7.1.1.2): N0B31_RS02960 (WP_260594303.1, 561 aa), N0B31_RS09475 (WP_260643975.1, 539 aa)
  a ubiquinone + NADH + 5 H(+)(in) = a ubiquinol + NAD(+) + 4 H(+)(out)
- NuoH, NADH:ubiquinone oxidoreductase subunit 1 (chain H) (COG1005; EC 7.1.1.2): N0B31_RS02965 (WP_260594304.1, 360 aa)
  a ubiquinone + NADH + 5 H(+)(in) = a ubiquinol + NAD(+) + 4 H(+)(out)
- NuoN, NADH:ubiquinone oxidoreductase subunit 2 (chain N) (COG1007; EC 7.1.1.2): N0B31_RS03015 (WP_260594314.1, 497 aa)
  a ubiquinone + NADH + 5 H(+)(in) = a ubiquinol + NAD(+) + 4 H(+)(out)
- NuoM, NADH:ubiquinone oxidoreductase subunit 4 (chain M) (COG1008; EC 7.1.1.2): N0B31_RS03010 (WP_260594313.1, 521 aa)
  a ubiquinone + NADH + 5 H(+)(in) = a ubiquinol + NAD(+) + 4 H(+)(out)
- NuoL, Membrane H+-translocase/NADH:ubiquinone oxidoreductase subunit 5 (chain L)/Multisubunit Na+/H+ antiporter, MnhA subunit (COG1009; EC 7.1.1.2): N0B31_RS03005 (WP_260594312.1, 682 aa), N0B31_RS10010 (WP_260643723.1, 846 aa), N0B31_RS14235 (WP_260592290.1, 494 aa)
  a ubiquinone + NADH + 5 H(+)(in) = a ubiquinol + NAD(+) + 4 H(+)(out)
- NuoI, Formate hydrogenlyase subunit 6/NADH:ubiquinone oxidoreductase 23 kD subunit (chain I) (COG1143; EC 7.1.1.2): N0B31_RS02970 (WP_260594305.1, 153 aa), N0B31_RS05715 (WP_260594892.1, 109 aa)
  a ubiquinone + NADH + 5 H(+)(in) = a ubiquinol + NAD(+) + 4 H(+)(out)
Not found in this genome: NuoG (COG1034), NuoF (COG1894), NuoE (COG1905), NDUFA12 (COG3761)
